# RNA polymerase - Streptomyces luteireticuli
KEGG pathway slua03020
Organism: Streptomyces luteireticuli (Prokaryotes > Bacteria > Actinomycetota > Streptomyces)
Genes are placed on KEGG's reference pathway by orthology. The organism may not use every step.
Class: Genetic Information Processing > Transcription

Genes:
- rpoB (AB8735_17690): (GenBank) DNA-directed RNA polymerase subunit beta [K03043; EC 2.7.7.6]
- AB8735_17685: DNA-directed RNA polymerase subunit beta' [K03046; EC 2.7.7.6]
- AB8735_17365: DNA-directed RNA polymerase subunit alpha [K03040; EC 2.7.7.6]
- rpoZ (AB8735_08075): (GenBank) DNA-directed RNA polymerase subunit omega [K03060; EC 2.7.7.6]
